A KEGG organism pathway
Organism: Pseudomonas canadensis (Prokaryotes > Bacteria > other Gammaproteobacteria > Pseudomonas)
Genes are placed on KEGG's reference pathway by orthology. The organism may not use every step.

## Genes
secY (V6L78_06660): (GenBank) preprotein translocase subunit SecY [K03076]
secE (V6L78_06495): (GenBank) preprotein translocase subunit SecE [K03073]
secG (V6L78_08220): (GenBank) preprotein translocase subunit SecG [K03075]
secD (V6L78_09070): (GenBank) protein translocase subunit SecD [K03072]
secF (V6L78_09075): (GenBank) protein translocase subunit SecF [K03074]
yajC (V6L78_09065): (GenBank) preprotein translocase subunit YajC [K03210]
yidC (V6L78_03300): (GenBank) membrane protein insertase YidC [K03217]
secA (V6L78_09785): (GenBank) preprotein translocase subunit SecA [K03070; EC 7.4.2.8]
secB (V6L78_01670): (GenBank) protein-export chaperone SecB [K03071]
ffh (V6L78_09375): (GenBank) signal recognition particle protein [K03106; EC 3.6.5.4]
ftsY (V6L78_05115): (GenBank) signal recognition particle-docking protein FtsY [K03110]
V6L78_01450: twin-arginine translocase TatA/TatE family subunit [K03116]
tatB (V6L78_01455): (GenBank) Sec-independent protein translocase protein TatB [K03117]
tatC (V6L78_01460): (GenBank) twin-arginine translocase subunit TatC [K03118]
lepB (V6L78_15410): (GenBank) signal peptidase I [K03100; EC 3.4.21.89]
lepB (V6L78_29300): (GenBank) signal peptidase I [K03100; EC 3.4.21.89]
lspA (V6L78_30785): (GenBank) signal peptidase II [K03101; EC 3.4.23.36]

This pathway is Protein export - Pseudomonas canadensis.
KEGG pathway pcaa03060
Class: Genetic Information Processing > Folding, sorting and degradation
